Organism: Corynespora cassiicola Philippines. Proteins placed by automatic annotation (unreviewed entries).

Sub-pathway: L-serine from 3-phospho-D-glycerate
Step 1 of 3: phosphoglycerate dehydrogenase (EC 1.1.1.95). Genes: BS50DRAFT_640582 (A0A2T2N3N0), BS50DRAFT_480273 (A0A2T2PD16)
  (2R)-3-phosphoglycerate + NAD(+) = 3-phosphooxypyruvate + NADH + H(+) [RHEA:12641]
Step 2 of 3: phosphoserine transaminase (EC 2.6.1.52). Genes: BS50DRAFT_570197 (A0A2T2NZ24)
  O-phospho-L-serine + 2-oxoglutarate = 3-phosphooxypyruvate + L-glutamate [RHEA:14329]
  4-(phosphooxy)-L-threonine + 2-oxoglutarate = (R)-3-hydroxy-2-oxo-4-phosphooxybutanoate + L-glutamate [RHEA:16573]

Not placed at a step:
Other members. Genes: BS50DRAFT_665107 (A0A2T2NQS8)

Pathway: L-serine biosynthesis (amino-acid biosynthesis) in Corynespora cassiicola Philippines.
